A KEGG organism pathway
Organism: Osmerus eperlanus (European smelt) (Eukaryotes > Animals > Fishes > other Teleostei)
The steps and any description are KEGG's general ones. This genome's genes are matched to them by orthology.

Genes
- mcm5 (134015671): DNA replication licensing factor MCM5 [K02209; EC 5.6.2.3]
- mcm7 (134032671): DNA replication licensing factor MCM7 [K02210; EC 5.6.2.3]
- mcm4 (134036302): DNA replication licensing factor MCM4 [K02212; EC 5.6.2.3]
- pola1 (134035188): DNA polymerase alpha subunit A [K02320; EC 2.7.7.7]
- pola2 (134032914): DNA polymerase alpha subunit B [K02321]
- pole (134015255): DNA polymerase epsilon subunit 1 [K02324; EC 2.7.7.7]
- pole2 (134026488): DNA polymerase epsilon subunit 2 [K02325; EC 2.7.7.7]
- pole3 (134034019): DNA polymerase epsilon subunit 3 [K02326; EC 2.7.7.7]
- pold1 (134038861): DNA polymerase delta subunit 1 [K02327; EC 2.7.7.7]
- pold2 (134014977): DNA polymerase delta subunit 2 [K02328]
- mcm2 (134020985): DNA replication licensing factor MCM2 [K02540; EC 5.6.2.3]
- mcm3l (134013086): DNA replication licensing factor MCM3 [K02541; EC 5.6.2.3]
- mcm3 (134025327): DNA replication licensing factor MCM3 [K02541; EC 5.6.2.3]
- mcm6 (134036140): DNA replication licensing factor MCM6 [K02542; EC 5.6.2.3]
- mcm6l (134036864): DNA replication licensing factor MCM6 [K02542; EC 5.6.2.3]
- prim1 (134018265): DNA primase small subunit [K02684; EC 2.7.7.102]
- prim2 (134021895): DNA primase large subunit [K02685]
- ssbp1 (134037577): single-strand DNA-binding protein [K03111]
- rnaseh1 (134024646): ribonuclease HI [K03469; EC 3.1.26.4]
- pold3 (134039903): DNA polymerase delta subunit 3 [K03504]
- pold4 (134033746): DNA polymerase delta subunit 4 [K03505]
- pole4 (134011114): DNA polymerase epsilon subunit 4 [K03506; EC 2.7.7.7]
- fen1 (134034819): flap endonuclease-1 [K04799; EC 3.1.-.-]
- zgc:110269 (134036281): flap endonuclease-1 [K04799; EC 3.1.-.-]
- 134038464: proliferating cell nuclear antigen-like isoform X1 [K04802]
- rpa1 (134029486): (RefSeq) replication protein A 70 kDa DNA-binding subunit [K07466]
- 134006867: replication factor A2 [K10739]
- rpa2 (134023492): replication factor A2 [K10739]
- rpa3 (134040997): replication factor A3 [K10740]
- dna2 (134022473): DNA replication ATP-dependent helicase/nuclease Dna2 [K10742; EC 5.6.2.3, 3.1.-.-]
- rnaseh2a (134008859): ribonuclease H2 subunit A [K10743; EC 3.1.26.4]
- rnaseh2b (134017181): ribonuclease H2 subunit B [K10744]
- rnaseh2c (134032241): ribonuclease H2 subunit C [K10745]
- lig1 (134036994): DNA ligase 1 [K10747; EC 6.5.1.1, 6.5.1.6, 6.5.1.7]
- rfc1 (134033729): replication factor C subunit 1 [K10754]
- rfc4 (134011086): replication factor C subunit 2/4 [K10755]
- rfc2 (134014058): replication factor C subunit 2/4 [K10755]
- rfc5 (134012257): replication factor C subunit 3/5 [K10756]
- rfc3 (134013738): replication factor C subunit 3/5 [K10756]

This pathway is DNA replication - Osmerus eperlanus (European smelt).
KEGG pathway oep03030
Class: Genetic Information Processing > Replication and repair
